MapMan bin: Chromatin organisation > post-translational histone modification > PRC1 bifunctional histone ubiquitination and methylation reader complex > core components > modification writer component BMI1
Species: Citrus clementina
Database: MapMan bin assignment (PLAZA 5.0)
Identifier: 12.3.6.1.1
Parent bin: Chromatin organisation > post-translational histone modification > PRC1 bifunctional histone ubiquitination and methylation reader complex > core components

Genes assigned to this bin (3):
- LOC18032356 (E3 ubiquitin protein ligase DRIP2)
- LOC18033886 (E3 ubiquitin protein ligase DRIP2)
- LOC18045863 (E3 ubiquitin protein ligase DRIP2)
